Cellular respiration > tricarboxylic acid cycle > succinate dehydrogenase complex > components > iron-sulphur component SDH2
Panicum hallii, MapMan bin assignment (PLAZA 5.0)

Identifier: 2.3.6.1.2
Parent bin: Cellular respiration > tricarboxylic acid cycle > succinate dehydrogenase complex > components

Genes assigned to this bin (2):
- Pahal.2G246100
- Pahal.6G018200
